L-alanine degradation via transaminase pathway in Gossypium davidsonii

Class: Amino-acid degradation. Proteins placed by automatic annotation (unreviewed entries).

Sub-pathway: pyruvate from L-alanine
Step 1 of 1: alanine--glyoxylate transaminase (EC 2.6.1.44); glycine transaminase (EC 2.6.1.4). Genes: Godav_014087 (A0A7J8RIN5)
  glyoxylate + L-alanine = glycine + pyruvate [RHEA:24248]
  glycine + 2-oxoglutarate = glyoxylate + L-glutamate [RHEA:14089]

Not placed at a step:
Other members. Genes: Godav_008640 (A0A7J8SAL9)
